Pantoea anthophila CL1
======================

Carbohydrate-active enzymes of this genome, by CAZy family (locus or protein name [GenBank protein]).
Taxonomy ID: 470931
Lineage: cellular organisms; Bacteria; Pseudomonadati; Pseudomonadota; Gammaproteobacteria; Enterobacterales; Erwiniaceae; Pantoea
Glycoside Hydrolases (GH) in 44 proteins; GlycosylTransferases (GT) in 54 proteins; Carbohydrate Esterases (CE) in 3 proteins; Carbohydrate-Binding Modules (CBM) in 9 proteins

GH1
  OJ965_01270 (AscB) [UZH00925.1]
  OJ965_00680 [UZH01206.1]
  OJ965_14120 [UZH01844.1]
  OJ965_06240 [UZH03723.1]
GH1+GT4
  OJ965_16005 [UZH02190.1]
GH2
  OJ965_16755 [UZH02332.1]
GH3
  OJ965_13820 (NagZ) [UZH01788.1]
  OJ965_15250 (BglX) [UZH02056.1]
GH8
  OJ965_20320 [UZH02973.1]
GH13
  OJ965_12470 (TreY) [UZH01548.1]
  OJ965_04315 [UZH03365.1]
  OJ965_10035 (AmyA) [UZH04423.1]
GH15
  OJ965_11735 [UZH01411.1]
  OJ965_15285 [UZH02063.1]
GH23
  OJ965_13640 (EmtA) [UZH01754.1]
  OJ965_18040 (SltY) [UZH02563.1]
  OJ965_06010 (MltC) [UZH03678.1]
  OJ965_07265 (MltF) [UZH03908.1]
GH23+CBM50+CBM50
  OJ965_17130 (MltD) [UZH02401.1]
GH24
  OJ965_16895 [UZH02357.1]
GH28
  OJ965_19200 [UZH02774.1]
GH31
  OJ965_05835 [UZH03644.1]
GH32
  OJ965_21085 [UZH04904.1]
GH33
  OJ965_17545 [UZH02474.1]
GH37
  OJ965_13590 (TreA) [UZH01744.1]
  OJ965_05940 (TreF) [UZH03664.1]
GH42
  OJ965_02130 [UZH01085.1]
GH43
  OJ965_17620 [UZH02484.1]
GH53
  OJ965_02135 [UZH01086.1]
GH73
  OJ965_13425 (TssI) [UZH01714.1]
  OJ965_13950 (FlgJ) [UZH01812.1]
GH77
  OJ965_01760 (MalQ) [UZH01014.1]
  OJ965_04290 (MalQ) [UZH03360.1]
GH102
  OJ965_06430 (MltA) [UZH03757.1]
GH103
  OJ965_06710 (MltB) [UZH03813.1]
GH105
  OJ965_13850 [UZH01793.1]
GH186
  OJ965_14105 [UZH04816.1]
  OJ965_08475 [UZH04130.1]
GHnc
  OJ965_02180 [UZH01352.1]
  OJ965_13875 (MltG) [UZH01797.1]
GT1
  OJ965_01915 [UZH01043.1]
GT2
  OJ965_14100 (MdoH) [UZH01841.1]
  OJ965_14545 [UZH01921.1]
  OJ965_14175 [UZH01855.1]
  OJ965_20290 (BcsA) [UZH02967.1]
  OJ965_09050 [UZH04242.1]
  OJ965_09045 [UZH04241.1]
  OJ965_20765 (ArnC) [UZH04966.1]
  OJ965_03180 [UZH03151.1]
  OJ965_20340 (BcsA) [UZH02977.1]
  OJ965_11315 [UZH04663.1]
  OJ965_03160 [UZH03147.1]
GT4
  OJ965_09055 [UZH04243.1]
  OJ965_03225 [UZH03159.1]
  OJ965_09090 [UZH04250.1]
  OJ965_06095 [UZH03695.1]
  OJ965_09070 [UZH04246.1]
  OJ965_03170 [UZH03149.1]
  OJ965_09110 [UZH04254.1]
GT5
  OJ965_04210 (GlgA) [UZH03344.1]
GT8
  OJ965_09325 [UZH04293.1]
  OJ965_03185 [UZH03152.1]
GT9
  OJ965_13695 [UZH01763.1]
  OJ965_13705 [UZH01765.1]
  OJ965_20495 (fragment) [UZH03006.1]
  OJ965_03200 (RfaF) [UZH03155.1]
  OJ965_03195 (RfaC) [UZH03154.1]
  OJ965_03175 (RfaQ) [UZH03150.1]
  OJ965_20490 (fragment) [UZH03005.1]
GT17
  OJ965_01235 [UZH01293.1]
GT19
  OJ965_17260 (LpxB) [UZH02421.1]
GT20
  OJ965_00465 [UZH01166.1]
  OJ965_10165 (OtsA) [UZH04448.1]
GT26
  OJ965_20150 (RffM) [UZH02939.1]
GT28
  OJ965_17720 (MurG) [UZH02503.1]
GT30
  OJ965_03165 (WaaA) [UZH03148.1]
GT35
  OJ965_01755 (MalP) [UZH01013.1]
  OJ965_04285 (MalP) [UZH03359.1]
  OJ965_04215 (GlgP) [UZH03345.1]
GT51
  OJ965_18990 (MtgA) [UZH02734.1]
  OJ965_17410 (MrcB) [UZH02449.1]
  OJ965_04390 (MrcA) [UZH03380.1]
GT56
  OJ965_20160 [UZH02941.1]
GT81
  OJ965_09870 [UZH04393.1]
GT83
  OJ965_20750 (ArnT) [UZH04963.1]
GT101
  OJ965_11920 [UZH01445.1]
GT119
  OJ965_17725 (FtsW) [UZH02504.1]
  OJ965_15895 (MrdB) [UZH04828.1]
GT120
  OJ965_20155 (WzyE) [UZH02940.1]
GT121
  OJ965_06100 [UZH03696.1]
GT122
  OJ965_09040 [UZH04240.1]
GTnc
  OJ965_11710 [UZH01406.1]
  OJ965_09105 [UZH04253.1]
CE4
  OJ965_17085 (PuuE) [UZH02394.1]
CE9
  OJ965_15750 (NagA) [UZH02150.1]
CE11
  OJ965_17690 (LpxC) [UZH02497.1]
CBM48+GH13
  OJ965_12465 (TreZ) [UZH01547.1]
  OJ965_12475 (GlgX) [UZH01549.1]
  OJ965_04200 (GlgX) [UZH03342.1]
  OJ965_04195 (GlgB) [UZH03341.1]
CBM50
  OJ965_16565 (LysM) [UZH02297.1]
  OJ965_06660 (NlpD) [UZH03803.1]
  OJ965_10380 (MepM) [UZH04488.1]
CBM50+CBM50
  OJ965_05120 (AmiB) [UZH03514.1]